Fe-Mo cofactor biosynthesis in Methylobacter tundripaludum

Class: Cofactor biosynthesis. Proteins placed by automatic annotation (unreviewed entries).

Other members. Genes: B0F88_12526 (A0A2S6GHA6), B0F88_12525 (A0A2S6GHI7), B0F88_109112 (A0A2S6GXX2)
